A KEGG organism pathway
Organism: Pantoea agglomerans C410P1 (Prokaryotes > Bacteria > Enterobacteria > Pantoea)
The steps and any description are KEGG's general ones. This genome's genes are matched to them by orthology.

## Reactions
UDP-N-acetyl-alpha-D-glucosamine => UDP-N-acetyl-3-(1-carboxyvinyl)-D-glucosamine. Phosphoenolpyruvate + UDP-N-acetyl-alpha-D-glucosamine <=> UDP-N-acetyl-3-(1-carboxyvinyl)-D-glucosamine + Orthophosphate (R00660, EC 2.5.1.7). Catalysed by UDP-N-acetylglucosamine 1-carboxyvinyltransferase: BEE12_09145.
UDP-N-acetyl-3-(1-carboxyvinyl)-D-glucosamine => UDP-N-acetylmuramate. UDP-N-acetylmuramate + NAD+ <=> UDP-N-acetyl-3-(1-carboxyvinyl)-D-glucosamine + NADH + H+ (R03191, EC 1.3.1.98). Catalysed by UDP-N-acetylmuramate dehydrogenase: BEE12_07780.
UDP-N-acetylmuramate => UDP-N-acetylmuramoyl-L-alanine. ATP + UDP-N-acetylmuramate + L-Alanine <=> ADP + Orthophosphate + UDP-N-acetylmuramoyl-L-alanine (R03193, EC 6.3.2.8). Catalysed by UDP-N-acetylmuramate--alanine ligase: BEE12_10340.
UDP-N-acetylmuramoyl-L-alanine => UDP-N-acetylmuramoyl-L-alanyl-D-glutamate. ATP + UDP-N-acetylmuramoyl-L-alanine + D-Glutamate <=> ADP + Orthophosphate + UDP-N-acetylmuramoyl-L-alanyl-D-glutamate (R02783, EC 6.3.2.9). Catalysed by UDP-N-acetylmuramoylalanine--D-glutamate ligase: murD (BEE12_10325).
UDP-N-acetylmuramoyl-L-alanyl-gamma-D-glutamyl-L-lysine + D-Alanyl-D-alanine => UDPMurNAc(oyl-L-Ala-D-gamma-Glu-L-Lys-D-Ala-D-Ala). ATP + UDP-N-acetylmuramoyl-L-alanyl-gamma-D-glutamyl-L-lysine + D-Alanyl-D-alanine <=> ADP + Orthophosphate + UDPMurNAc(oyl-L-Ala-D-gamma-Glu-L-Lys-D-Ala-D-Ala) (R04573, EC 6.3.2.10). Catalysed by UDP-N-acetylmuramoyl-tripeptide--D-alanyl-D-alanine ligase: BEE12_10315.
UDPMurNAc(oyl-L-Ala-D-gamma-Glu-L-Lys-D-Ala-D-Ala) + di-trans,poly-cis-Undecaprenyl phosphate => MurAc(oyl-L-Ala-D-gamma-Glu-L-Lys-D-Ala-D-Ala)-diphospho-undecaprenol. UDPMurNAc(oyl-L-Ala-D-gamma-Glu-L-Lys-D-Ala-D-Ala) + di-trans,poly-cis-Undecaprenyl phosphate <=> UMP + MurAc(oyl-L-Ala-D-gamma-Glu-L-Lys-D-Ala-D-Ala)-diphospho-undecaprenol (R05629, EC 2.7.8.13). Catalysed by phospho-N-acetylmuramoyl-pentapeptide-transferase: BEE12_10320.
MurAc(oyl-L-Ala-D-gamma-Glu-L-Lys-D-Ala-D-Ala)-diphospho-undecaprenol => Undecaprenyl-diphospho-N-acetylmuramoyl-(N-acetylglucosamine)-L-alanyl-gamma-D-glutamyl-L-lysyl-D-alanyl-D-alanine. MurAc(oyl-L-Ala-D-gamma-Glu-L-Lys-D-Ala-D-Ala)-diphospho-undecaprenol + UDP-N-acetyl-alpha-D-glucosamine <=> Undecaprenyl-diphospho-N-acetylmuramoyl-(N-acetylglucosamine)-L-alanyl-gamma-D-glutamyl-L-lysyl-D-alanyl-D-alanine + UDP (R05662, EC 2.4.1.227). Catalysed by UDP-N-acetylglucosamine--N-acetylmuramyl-(pentapeptide) pyrophosphoryl-undecaprenol N-acetylglucosamine transferase: BEE12_10335.
UDP-N-acetylmuramoyl-L-alanyl-D-glutamate => UDP-N-acetylmuramoyl-L-alanyl-gamma-D-glutamyl-meso-2,6-diaminopimelate. ATP + UDP-N-acetylmuramoyl-L-alanyl-D-glutamate + meso-2,6-Diaminoheptanedioate <=> ADP + Orthophosphate + UDP-N-acetylmuramoyl-L-alanyl-gamma-D-glutamyl-meso-2,6-diaminopimelate (R02788, EC 6.3.2.13). Catalysed by UDP-N-acetylmuramoyl-L-alanyl-D-glutamate--2,6-diaminopimelate ligase: BEE12_10310.
UDP-N-acetylmuramoyl-L-alanyl-gamma-D-glutamyl-meso-2,6-diaminopimelate + D-Alanyl-D-alanine => UDP-N-acetylmuramoyl-L-alanyl-D-glutamyl-6-carboxy-L-lysyl-D-alanyl-D-alanine. ATP + UDP-N-acetylmuramoyl-L-alanyl-gamma-D-glutamyl-meso-2,6-diaminopimelate + D-Alanyl-D-alanine <=> ADP + Orthophosphate + UDP-N-acetylmuramoyl-L-alanyl-D-glutamyl-6-carboxy-L-lysyl-D-alanyl-D-alanine (R04617, EC 6.3.2.10). Catalysed by UDP-N-acetylmuramoyl-tripeptide--D-alanyl-D-alanine ligase: BEE12_10315.
UDP-N-acetylmuramoyl-L-alanyl-D-glutamyl-6-carboxy-L-lysyl-D-alanyl-D-alanine + di-trans,poly-cis-Undecaprenyl phosphate => Undecaprenyl-diphospho-N-acetylmuramoyl-L-alanyl-D-glutamyl-meso-2,6-diaminopimeloyl-D-alanyl-D-alanine. UDP-N-acetylmuramoyl-L-alanyl-D-glutamyl-6-carboxy-L-lysyl-D-alanyl-D-alanine + di-trans,poly-cis-Undecaprenyl phosphate <=> UMP + Undecaprenyl-diphospho-N-acetylmuramoyl-L-alanyl-D-glutamyl-meso-2,6-diaminopimeloyl-D-alanyl-D-alanine (R05630, EC 2.7.8.13). Catalysed by phospho-N-acetylmuramoyl-pentapeptide-transferase: BEE12_10320.
Undecaprenyl-diphospho-N-acetylmuramoyl-L-alanyl-D-glutamyl-meso-2,6-diaminopimeloyl-D-alanyl-D-alanine => Undecaprenyl-diphospho-N-acetylmuramoyl-(N-acetylglucosamine)-L-alanyl-D-glutamyl-meso-2,6-diaminopimeloyl-D-alanyl-D-alanine. Undecaprenyl-diphospho-N-acetylmuramoyl-L-alanyl-D-glutamyl-meso-2,6-diaminopimeloyl-D-alanyl-D-alanine + UDP-N-acetyl-alpha-D-glucosamine <=> Undecaprenyl-diphospho-N-acetylmuramoyl-(N-acetylglucosamine)-L-alanyl-D-glutamyl-meso-2,6-diaminopimeloyl-D-alanyl-D-alanine + UDP (R05032, EC 2.4.1.227). Catalysed by UDP-N-acetylglucosamine--N-acetylmuramyl-(pentapeptide) pyrophosphoryl-undecaprenol N-acetylglucosamine transferase: BEE12_10335.
UDP-N-acetyl-3-(1-carboxyvinyl)-D-glucosamine => UDP-N-acetylmuramate. UDP-N-acetylmuramate + NADP+ <=> UDP-N-acetyl-3-(1-carboxyvinyl)-D-glucosamine + NADPH + H+ (R03192, EC 1.3.1.98). Catalysed by UDP-N-acetylmuramate dehydrogenase: BEE12_07780.
D-Alanine <=> D-Alanyl-D-alanine. ATP + 2 D-Alanine <=> ADP + Orthophosphate + D-Alanyl-D-alanine (R01150, EC 6.3.2.4). Catalysed by D-alanine-D-alanine ligase: BEE12_04040, ddl (BEE12_10345).
trans,trans-Farnesyl diphosphate => di-trans,poly-cis-Undecaprenyl diphosphate. trans,trans-Farnesyl diphosphate + 8 Isopentenyl diphosphate <=> di-trans,poly-cis-Undecaprenyl diphosphate + 8 Diphosphate (R06447, EC 2.5.1.31). Catalysed by undecaprenyl diphosphate synthase: BEE12_10720.
di-trans,poly-cis-Undecaprenyl diphosphate => di-trans,poly-cis-Undecaprenyl phosphate. di-trans,poly-cis-Undecaprenyl diphosphate + H2O <=> di-trans,poly-cis-Undecaprenyl phosphate + Orthophosphate (R05627, EC 3.6.1.27). Catalysed by undecaprenyl-diphosphatase: BEE12_03910; undecaprenyl-diphosphatase: BEE12_13225.

## Other genes on the map
BEE12_09055: monofunctional biosynthetic peptidoglycan transglycosylase [K03814; EC 2.4.99.28]
BEE12_05195: carboxypeptidase/penicillin-binding protein 1A [K05366; EC 2.4.99.28, 3.4.16.4]
BEE12_10610: penicillin-binding protein 1B [K05365; EC 2.4.99.28, 3.4.16.4]
BEE12_02060: penicillin-binding protein 1C [K05367; EC 2.4.99.28]
BEE12_10330: cell division protein FtsW [K03588; EC 2.4.99.28]
BEE12_12245: rod shape-determining protein RodA [K05837; EC 2.4.99.28]
BEE12_03580: penicillin-binding protein 2 [K05515; EC 3.4.16.4]
BEE12_12250: penicillin-binding protein 2 [K05515; EC 3.4.16.4]
BEE12_09420: peptidoglycan synthase [K03587; EC 3.4.16.4]
BEE12_10305: peptidoglycan glycosyltransferase FtsI [K03587; EC 3.4.16.4]
BEE12_00265: serine-type D-Ala-D-Ala carboxypeptidase [K07258; EC 3.4.16.4]
BEE12_12235: serine-type D-Ala-D-Ala carboxypeptidase [K07258; EC 3.4.16.4]
BEE12_13220: serine-type D-Ala-D-Ala carboxypeptidase [K07258; EC 3.4.16.4]
BEE12_09245: serine-type D-Ala-D-Ala carboxypeptidase [K07259; EC 3.4.16.4, 3.4.21.-]

Name of this pathway: Peptidoglycan biosynthesis - Pantoea agglomerans C410P1
KEGG pathway pagc00550
Class: Metabolism > Glycan biosynthesis and metabolism

Peptidoglycan is a macromolecule made of long aminosugar strands cross-linked by short peptides. It forms the cell wall in bacteria surrounding the cytoplasmic membrane. The glycan strands are typically comprised of repeating N-acetylglucosamine (GlcNAc) and N-acetylmuramic acid (MurNAc) disaccharides. Each MurNAc is linked to a peptide of three to five amino acid residues. Disaccharide subunits are first assembled on the cytoplasmic side of the bacterial membrane on a polyisoprenoid anchor (lipid I and II). Polymerization of disaccharide subunits by transglycosylases and cross-linking of glycan strands by transpeptidases occur on the other side of the membrane. Bacterial cell wall biosynthesis inhibitors form a major class of antibiotics.
